Organism: Aegilops tauschii
Source: MapMan bin assignment (PLAZA 5.0)

Genes assigned to this bin (1):
- AET4Gv20652200

MapMan bin: RNA processing > RNA modification > acetylation > tRNA/rRNA cytidine acetyltransferase
Identifier: 16.5.9.1
Parent bin: RNA processing > RNA modification > acetylation
